Oryzalexin S biosynthesis

Organism: Pistacia vera
Source: Plant Reactome R-PVE-1119521; GO: diterpene phytoalexin biosynthetic process (GO:0051502)

Inferred computationally, by protein orthology, from the curated rice pathway; names of forms and residue numbers follow that pathway's proteins.

Part of: Secondary metabolism

Steps:

Reaction 1: syn-copalyl diphosphate->stemar-13-ene
syn-copalyl diphosphate -> stemar-13-ene
Location: plastid stroma
Catalysed by: Homologues of ent-sandaracopimaradiene synthase (LOC_OS12G30824.1)
Where:
  syn-copalyl diphosphate = 5alpha,9beta,10alpha-labda-8(20),13-dien-15-yl diphosphate
  Homologues of ent-sandaracopimaradiene synthase (LOC_OS12G30824.1) = any of LOC116142016, LOC116142017

Genes (2): LOC116142016, LOC116142017